Organism: Pedobacter westerhofensis. Proteins placed by automatic annotation (unreviewed entries).

Sub-pathway: L-histidine from 5-phospho-alpha-D-ribose 1-diphosphate
Step 1 of 9: ATP phosphoribosyltransferase (EC 2.4.2.17). Genes: hisG (SAMN06265348_115105, A0A521FPH7)
  1-(5-phospho-beta-D-ribosyl)-ATP + diphosphate = 5-phospho-alpha-D-ribose 1-diphosphate + ATP [RHEA:18473]
Step 2 of 9: phosphoribosyl-ATP diphosphatase (EC 3.6.1.31). Genes: hisE (SAMN06265348_11727, A0A521FQX4)
  1-(5-phospho-beta-D-ribosyl)-ATP + H2O = 1-(5-phospho-beta-D-ribosyl)-5'-AMP + diphosphate + H(+) [RHEA:22828]
Step 3 of 9: phosphoribosyl-AMP cyclohydrolase (EC 3.5.4.19); phosphoribosyl-ATP diphosphatase (EC 3.6.1.31). Genes: hisI (SAMN06265348_11598, A0A521FPG7)
  1-(5-phospho-beta-D-ribosyl)-5'-AMP + H2O = 1-(5-phospho-beta-D-ribosyl)-5-[(5-phospho-beta-D-ribosylamino)methylideneamino]imidazole-4-carboxamide [RHEA:20049]
  1-(5-phospho-beta-D-ribosyl)-ATP + H2O = 1-(5-phospho-beta-D-ribosyl)-5'-AMP + diphosphate + H(+) [RHEA:22828]
Step 4 of 9: 1-(5-phosphoribosyl)-5-[(5-phosphoribosylamino)methylideneamino]imidazole-4-carboxamide isomerase (EC 5.3.1.16). Genes: hisA (SAMN06265348_115100, A0A521FR52)
  1-(5-phospho-beta-D-ribosyl)-5-[(5-phospho-beta-D-ribosylamino)methylideneamino]imidazole-4-carboxamide = 5-[(5-phospho-1-deoxy-D-ribulos-1-ylimino)methylamino]-1-(5-phospho-beta-D-ribosyl)imidazole-4-carboxamide [RHEA:15469]
Step 5 of 9: imidazole glycerol-phosphate synthase (EC 4.3.2.10). Genes: hisF (SAMN06265348_11599, A0A521FPC6)
  5-[(5-phospho-1-deoxy-D-ribulos-1-ylimino)methylamino]-1-(5-phospho-beta-D-ribosyl)imidazole-4-carboxamide + L-glutamine = D-erythro-1-(imidazol-4-yl)glycerol 3-phosphate + 5-amino-1-(5-phospho-beta-D-ribosyl)imidazole-4-carboxamide + L-glutamate + H(+) [RHEA:24793]
Step 5 of 9: imidazole glycerol-phosphate synthase (EC 4.3.2.10); glutaminase (EC 3.5.1.2). Genes: hisH (SAMN06265348_115101, A0A521FPC7)
  5-[(5-phospho-1-deoxy-D-ribulos-1-ylimino)methylamino]-1-(5-phospho-beta-D-ribosyl)imidazole-4-carboxamide + L-glutamine = D-erythro-1-(imidazol-4-yl)glycerol 3-phosphate + 5-amino-1-(5-phospho-beta-D-ribosyl)imidazole-4-carboxamide + L-glutamate + H(+) [RHEA:24793]
  L-glutamine + H2O = L-glutamate + NH4(+) [RHEA:15889]
Step 6 of 9: imidazoleglycerol-phosphate dehydratase (EC 4.2.1.19); histidinol-phosphatase (EC 3.1.3.15). Genes: hisB (SAMN06265348_115102, A0A521FPA0)
  D-erythro-1-(imidazol-4-yl)glycerol 3-phosphate = 3-(imidazol-4-yl)-2-oxopropyl phosphate + H2O [RHEA:11040]
  L-histidinol phosphate + H2O = L-histidinol + phosphate [RHEA:14465]
Step 7 of 9: histidinol-phosphate transaminase (EC 2.6.1.9). Genes: hisC (SAMN06265348_115103, A0A521FPJ2)
  L-histidinol phosphate + 2-oxoglutarate = 3-(imidazol-4-yl)-2-oxopropyl phosphate + L-glutamate [RHEA:23744]
Step 9 of 9: histidinol dehydrogenase (EC 1.1.1.23). Genes: hisD (SAMN06265348_115104, A0A521FP94)
  L-histidinol + 2 NAD(+) + H2O = L-histidine + 2 NADH + 3 H(+) [RHEA:20641]

Pathway: L-histidine biosynthesis (amino-acid biosynthesis) in Pedobacter westerhofensis.
